Non-homologous end-joining - Mycobacteroides saopaulense
KEGG pathway msao03450
Organism: Mycobacteroides saopaulense (Prokaryotes > Bacteria > Actinomycetota > Mycobacteroides)
The steps and any description are KEGG's general ones. This genome's genes are matched to them by orthology.
Class: Genetic Information Processing > Replication and repair

[Genes]
  MYCSP_04445: DNA repair protein [K10979]
  MYCSP_04450: ATP-dependent DNA ligase [K01971; EC 6.5.1.1]
  MYCSP_20415: DNA polymerase [K01971; EC 6.5.1.1]
